Glycolysis in Marinomonas piezotolerans

Class: Carbohydrate degradation. Proteins placed by automatic annotation (unreviewed entries).

Sub-pathway: D-glyceraldehyde 3-phosphate and glycerone phosphate from D-glucose
Step 2 of 4: glucose-6-phosphate isomerase (EC 5.3.1.9). Genes: pgi (DN730_10670, A0A370U8I3)
  alpha-D-glucose 6-phosphate = beta-D-fructose 6-phosphate [RHEA:11816]
Step 4 of 4: fructose-bisphosphate aldolase (EC 4.1.2.13). Genes: DN730_04040 (A0A370UAL3)
  beta-D-fructose 1,6-bisphosphate = D-glyceraldehyde 3-phosphate + dihydroxyacetone phosphate [RHEA:14729]

Sub-pathway: D-glyceraldehyde 3-phosphate from glycerone phosphate
Step 1 of 1: triose-phosphate isomerase (EC 5.3.1.1). Genes: tpiA (DN730_08220, A0A370U9B6), DN730_09075 (A0A370U9U0)
  D-glyceraldehyde 3-phosphate = dihydroxyacetone phosphate [RHEA:18585]

Sub-pathway: pyruvate from D-glyceraldehyde 3-phosphate
Step 2 of 5: phosphoglycerate kinase (EC 2.7.2.3). Genes: pgk (DN730_04045, A0A370UAK7)
  (2R)-3-phosphoglycerate + ATP = (2R)-3-phospho-glyceroyl phosphate + ADP [RHEA:14801]
Step 3 of 5: phosphoglycerate mutase (2,3-diphosphoglycerate-dependent) (EC 5.4.2.11); phosphoglycerate mutase (2,3-diphosphoglycerate-independent) (EC 5.4.2.12). Genes: gpmI (DN730_15255, A0A370U6D4)
  (2R)-2-phosphoglycerate = (2R)-3-phosphoglycerate [RHEA:15901]
Step 4 of 5: phosphopyruvate hydratase (EC 4.2.1.11). Genes: eno (DN730_18395, A0A370U4H5)
  (2R)-2-phosphoglycerate = phosphoenolpyruvate + H2O [RHEA:10164]
Step 5 of 5: pyruvate kinase (EC 2.7.1.40). Genes: pyk (DN730_07545, A0A370U905)
  pyruvate + ATP = phosphoenolpyruvate + ADP + H(+) [RHEA:18157]
